# Solute transport > carrier-mediated transport > BART superfamily > AEC family

Organism: Medicago truncatula
Source: MapMan bin assignment (PLAZA 5.0)

Solute transport > carrier-mediated transport > BART superfamily > AEC family > auxin efflux transporter (PIN) (12):
- Medtr1g029190
- Medtr1g030890
- Medtr2g038470
- Medtr4g084870
- Medtr4g127090
- Medtr4g127100
- Medtr6g011400
- Medtr6g069510
- Medtr7g009370
- Medtr7g079720
- Medtr7g089360
- Medtr8g107360

Solute transport > carrier-mediated transport > BART superfamily > AEC family > auxin transporter (PILS) (14):
Medtr5g024640, Medtr5g054950, Medtr5g024520, Medtr8g073160, Medtr8g006775, Medtr5g024580, Medtr1g108390, Medtr5g024560, Medtr5g024970, Medtr8g072560, Medtr7g074190, Medtr8g006780, Medtr5g024660, Medtr5g024960

Identifier: 24.2.5.2
Parent bin: Solute transport > carrier-mediated transport > BART superfamily
Child terms with annotated genes: Solute transport > carrier-mediated transport > BART superfamily > AEC family > auxin efflux transporter (PIN) (12); Solute transport > carrier-mediated transport > BART superfamily > AEC family > auxin transporter (PILS) (14)
